Pyridoxal 5'-phosphate salvage in Planosporangium mesophilum

Class: Cofactor metabolism. Proteins placed by automatic annotation (unreviewed entries).

Sub-pathway: pyridoxal 5'-phosphate from pyridoxine 5'-phosphate
Step 1 of 1: pyridoxal 5'-phosphate synthase (EC 1.4.3.5). Genes: pdxH (Pme01_45720, A0A8J3TPD9)
  pyridoxine 5'-phosphate + O2 = pyridoxal 5'-phosphate + H2O2 [RHEA:15149]
  pyridoxamine 5'-phosphate + O2 + H2O = pyridoxal 5'-phosphate + H2O2 + NH4(+) [RHEA:15817]
